Organism: Hordeum vulgare
Source: MapMan bin assignment (PLAZA 5.0)

Pentakisphosphate (1):
Horvu_MOREX_2H01G686300

Polyphosphate multikinase (1):
Horvu_MOREX_7H01G589600

Polyphosphate (6):
Horvu_MOREX_1H01G320300, Horvu_MOREX_1H01G497400, Horvu_MOREX_4H01G059400, Horvu_MOREX_4H01G370000, Horvu_MOREX_5H01G468600, Horvu_MOREX_7H01G179900

Trisphosphate (1):
Horvu_MOREX_5H01G468600

Bifunctional pyrophosphate phosphatase (2):
Horvu_MOREX_3H01G461200, Horvu_MOREX_4H01G028900

MapMan bin: Multi-process regulation > phosphatidylinositol and inositol phosphate system > biosynthesis > inositol phosphate kinase activities
Identifier: 27.5.1.5
Parent bin: Multi-process regulation > phosphatidylinositol and inositol phosphate system > biosynthesis
Child terms with annotated genes: Multi-process regulation > phosphatidylinositol and inositol phosphate system > biosynthesis > inositol phosphate kinase activities > inositol pentakisphosphate kinase (IPK1) (1); Multi-process regulation > phosphatidylinositol and inositol phosphate system > biosynthesis > inositol phosphate kinase activities > inositol polyphosphate multikinase (IPK2) (1); Multi-process regulation > phosphatidylinositol and inositol phosphate system > biosynthesis > inositol phosphate kinase activities > inositol polyphosphate kinase (ITPK) (6); Multi-process regulation > phosphatidylinositol and inositol phosphate system > biosynthesis > inositol phosphate kinase activities > inositol trisphosphate kinase (ITPK4) (1); Multi-process regulation > phosphatidylinositol and inositol phosphate system > biosynthesis > inositol phosphate kinase activities > bifunctional inositol pyrophosphate kinase and phosphatase (VIP) (2)
